Organism: Arachis duranensis

Inferred computationally, by protein orthology, from the curated rice pathway; names of forms and residue numbers follow that pathway's proteins.

Steps (the source gives no order):

Step 1. isochorismate synthase, plastid
Equation: CRSM → isochorismate
Compartment: plastid stroma
Enzyme or catalyst: Homologues of isochorismate synthase 1 (LOC_OS09G19734.1), isochorismate synthase activity (EC 5.4.4.2)
Where:
  CRSM = chorismic acid
  isochorismate = isochorismic acid
  Homologues of isochorismate synthase 1 (LOC_OS09G19734.1) = any of Aradu.CQN7Q, Aradu.195HY, Aradu.TH8FL, Aradu.5ID05, Aradu.K6EFY

Step 2. 4-(2'-carboxyphenyl)-4-oxobutyryl-CoA->coenzyme A+1,4-dihydroxy-2-naphthoate
Equation: 4-(2'-carboxyphenyl)-4-oxobutyryl-CoA [cytoplasm] → CoA-SH [plastid stroma] + 1,4-dihydroxy-2-naphthoate [plastid stroma]
Enzyme or catalyst: Aradu.SI8I0 [plastid stroma]
Where:
  CoA-SH = coenzyme A(4-)
  1,4-dihydroxy-2-naphthoate = 1,4-dihydroxy-2-naphthoic acid

Members (6): Aradu.195HY, Aradu.5ID05, Aradu.CQN7Q, Aradu.K6EFY, Aradu.SI8I0, Aradu.TH8FL

Pathway: Phylloquinone biosynthesis
Plant Reactome R-ADU-1119498; GO: phylloquinone biosynthetic process (GO:0042372)

Parent pathway: Cofactor biosyntheses